Organism: Rattus norvegicus (translated from human by orthology)
Evidence: text mining, prediction, high-throughput screens or automatic expansion of pathway diagrams; not curated as such by hand

Text-mined or predicted regulation:
Transcription factors without a cited paper, each regulates transcription of [this gene product]: A0A8I5ZMQ8, Myc, Yy1 [ENCODE-proximal]; A6JCE7 [ARACNe-GTEx, ReMap, DoRothEA confidence C]; Ets1, Spi1 [PAZAR, DoRothEA confidence D]; Smad5, Sp4, Zhx2 [ReMap, DoRothEA confidence D]

Target: Ftsj3
Identifier: Q5RJT2
Protein name: pre-rRNA 2'-O-ribose RNA methyltransferase FTSJ3